TRNA-queuosine biosynthesis in Bifidobacterium simiarum

Class: tRNA modification. Proteins placed by automatic annotation (unreviewed entries).

Member: tRNA-guanosine(34) preQ1 transglycosylase (EC 2.4.2.29). Genes: tgt (CSQ87_03325, A0A2M9HGE4)
  7-aminomethyl-7-carbaguanine + guanosine(34) in tRNA = 7-aminomethyl-7-carbaguanosine(34) in tRNA + guanine [RHEA:24104]
